Novobiocin biosynthesis in Rickettsia montanensis (strain OSU 85-930)
Subsystem of Path2Models BMID000000141591, a genome-scale metabolic model of Rickettsia montanensis (strain OSU 85-930). It holds 1 reaction and 1 gene.
The model assigns no subsystems; reactions are grouped by the KEGG pathway of their KEGG reaction, so a group may be only a fragment of its pathway. Arrows are two-way because the pipeline did not curate directions.

1. L-tyrosine:2-oxoglutarate aminotransferase (MNXR32524_i), EC 2.6.1.1, 2.6.1.5, 2.6.1.57, 2.6.1.9
   2-oxoglutarate + L-tyrosine zwitterion <=> 3-(4-hydroxyphenyl)pyruvate + L-glutamate  (intracellular)
   Genes: MCI_04800